# Protein modification > phosphorylation > TKL protein kinase superfamily > LRR-VIII protein kinase families > protein kinase (LRR-VIII-2)

Organism: Sequoiadendron giganteum
Source: MapMan bin assignment (PLAZA 5.0)

Genes assigned to this bin (23):
SEGI_00846, SEGI_01217, SEGI_02639, SEGI_03156, SEGI_05267, SEGI_06667, SEGI_09624, SEGI_15719, SEGI_16326, SEGI_16817, SEGI_17274, SEGI_18635, SEGI_20133, SEGI_21724, SEGI_22092, SEGI_26145, SEGI_29456, SEGI_32860, SEGI_35266, SEGI_36785, SEGI_37977, SEGI_38728, SEGI_41421

Identifier: 18.4.1.8.2
Parent bin: Protein modification > phosphorylation > TKL protein kinase superfamily > LRR-VIII protein kinase families
